# Selenocompound metabolism - Staphylococcus ureilyticus
KEGG pathway sury00450
Organism: Staphylococcus ureilyticus (Prokaryotes > Bacteria > Bacilli > Staphylococcus)
Projected from a reference pathway through KEGG orthologs, so not all of it need apply to this organism.
Class: Metabolism > Metabolism of other amino acids

Reactions:
  L-Selenocysteine => L-Alanine + Hydrogen selenide. L-Selenocysteine + Reduced acceptor <=> Hydrogen selenide + L-Alanine + Acceptor (R03599, EC 4.4.1.16). Catalysed by cysteine desulfurase / selenocysteine lyase: MUA21_03140.
  Selenate => Adenylyl selenate. ATP + Selenate <=> Diphosphate + Adenylyl selenate (R04929, EC 2.7.7.4). Catalysed by sulfate adenylyltransferase: sat (MUA21_12925).
  L-Selenocysteine => L-Selenocystathionine. O-Phosphorylhomoserine + L-Selenocysteine <=> L-Selenocystathionine + Orthophosphate (R04944, EC 2.5.1.48). Catalysed by cystathionine gamma-synthase: MUA21_12995.
  L-Selenocystathionine => Selenohomocysteine. L-Selenocystathionine + H2O <=> Selenohomocysteine + Ammonia + Pyruvate (R04941, EC 4.4.1.13). Catalysed by cysteine-S-conjugate beta-lyase: MUA21_13000; cysteine-S-conjugate beta-lyase: MUA21_11815.
  Selenohomocysteine => L-Selenomethionine. Selenohomocysteine + 5-Methyltetrahydropteroyltri-L-glutamate <=> L-Selenomethionine + Tetrahydropteroyltri-L-glutamate (R09365, EC 2.1.1.13, 2.1.1.14). Catalysed by 5-methyltetrahydropteroyltriglutamate--homocysteine methyltransferase: metE (MUA21_13010); methionine synthase / methylenetetrahydrofolate reductase (NADH): MUA21_13005.
  L-Selenomethionine => Selenomethionyl-tRNA(Met). ATP + L-Selenomethionine + tRNA(Met) <=> AMP + Diphosphate + Selenomethionyl-tRNA(Met) (R04773, EC 6.1.1.10). Catalysed by methionyl-tRNA synthetase: metG (MUA21_00870).
  L-Selenocysteine => L-Selenocystathionine. O-Succinyl-L-homoserine + L-Selenocysteine <=> L-Selenocystathionine + Succinate (R04946, EC 2.5.1.48). Catalysed by cystathionine gamma-synthase: MUA21_12995.
  Selenite => Hydrogen selenide. Hydrogen selenide + 3 NADP+ + 3 H2O <=> Selenite + 3 NADPH + 5 H+ (R03596, EC 1.8.1.9). Catalysed by thioredoxin reductase (NADPH): trxB (MUA21_02505).
  Methylselenic acid => Methaneselenol. 2 NADPH + 2 H+ + Methylselenic acid <=> 2 NADP+ + 2 H2O + Methaneselenol (R09372, EC 1.8.1.9). Catalysed by thioredoxin reductase (NADPH): trxB.
